starch degradation II

Organism: Cannabis sativa Purple Kush
Source: Csativa_pkCyc enzyme list, placed on PMN pathways by enzyme name (computationally predicted pathway/genome database)

Identifier: PWY-6724
Synonyms: starch mobilization in chloroplast stroma; transitory starch degradation in chloroplast stroma; starch degradation in chloroplast stroma
Pathway class: Starch Degradation
Linked pathways: starch -> starch biosynthesis; D-GLUCOSE -> to cytosol -> sucrose biosynthesis I (from photosynthesis)
Evidence in the reference record: computational, experimental
References: PMID 12508068, 10907795, 15286293, 20443193, 11468361, 9750347, 9761796, 11359613, 12508060, 10652124, 20192737, 17631522, 20018599, 19141707

Summary (from the reference record of this pathway):
General Background Plants accumulate and mobilize starch in both photosynthetic tissue (leaves) and non-photosynthetic storage tissues (such as tuber and seed endosperm). In leaves, starch is synthesized during the light period and is degraded during the dark period. In storage tissues, starch is degraded during tuber sprouting and seed germinating. Except for seed endosperm where starch degradation occurs in an acellular tissue, starch degradation generally occurs in the plastids (chloroplast of leaves and amyloplast of tubers) where starch accumulates. Isoforms of the starch degradation enzymes are also found and in many cases abundant in extra-plastidic subcellular locations in leaves and tubers. Their physiological functions are not well understood [PMID 20192737]. About This Pathway In leaves, starch biosynthesis leads to the formation of granules in the chloroplast stroma during the light period and the granules are degraded during the dark period. The starch granules have very complex structures. Starch is composed of two different polyglucan chains, amylopectins and α-amyloses. The amylopectin chains form double helices that are tightly packed in layers of crystalline lamellae. Starch degradation must proceed from the outside of these granules and requires the disruption of the tight association between amylopectin chains [PMID 20192737]. Recent work has helped to reveal multiple enzymes that are involved in making the exterior polyglucan chains on the starch polymers more accessible to hydrolytic degradation. Notably, in Arabidopsis two enzymes, glucan, water dikinase (GWD) [PMID 16914145, 17666166] and phosphoglucan, water dikinase (PWD) [PMID 15686522, 15618411] sequentially catalyze the addition of phosphate to the C6 and then the C3 residues of glucosyl residues in the amylopectin chains to move them from an insoluble to a soluble state [PMID 19325165, 20192737]. The SEX4 glucan phosphatase can help to make these soluble chains better substrates for the hydrolytic activity of β-amylases by removing the phosphates residues [PMID 20192737]. β-amylases such as BAM3 remove maltose units from the α-1,4-linked unbranched chains of the amylopectin. Maltose is then transported out of the chloroplast for inclusion in various cytosolic sugar metabolism pathways. As BAM3 and other chloroplastic β-amylases release maltose from the exposed chains, they eventually encounter branch points introduced by α-1,6-linked glucosyl residues. Glucoses linked in this manner are not substrates for β-amylases so these enzymes cannot act on the exposed chains again until a debranching enzyme, such as isoamylase 3 (ISA3) removes the α-1,6 linkages. Chloroplastic β-amylases can then continue to release maltose units for export. Malto-oligosaccharide chains containing fewer than four glucosyl residues can be acted on by DPE1 or other chloroplastic disproportionating enzymes to release glucose. This glucose is also be transported to the cytosol for use in sugar metabolism [PMID 20192737]. Though it is not depicted in this pathway, Chloroplastic β-amylases enzymes also likey act on any α-1,4-linked-malto-oligosaccharide chains that are free in the stroma that contain at least four glucose residues [PMID 20192737]. In some species, including Chlamydomonas reinhardtii [PMID 17018036]and Oryza sativa (rice) [PMID 18621947], the malto-oligosaccharides may also be broken down to α-D-glucose 1-phosphate by malto-oligosaccharide phosphorylase enzymes (see reaction). Although a chloroplastic enzyme with this activity can be found in Arabidopsis (PHS1), there is no evidence that it actually participates in starch degradation in that species [PMID 15173560]. In general, the potential in planta role of these enzymes in starch degradation remains a matter of on-going debate and investigation [PMID 20192737].

Steps:
1. starch + n ATP + n H2O => a 6-phosphogluco-amylopectin + n AMP + n phosphate (EC 2.7.9.4; RXN-12203)
   no enzyme is linked to this step in the database
2. a 6-phosphogluco-amylopectin + n ATP + n H2O => a 6-phosphogluco-3-phosphogluco-amylopectin + n AMP + n phosphate (EC 2.7.9.5; RXN-12204)
   no enzyme is linked to this step in the database
3. a 6-phosphogluco-3-phosphogluco-amylopectin + n H2O => an exposed unphosphorylated, unbranched malto-oligosaccharide tail on amylopectin + n phosphate (EC 3.1.3; RXN-12277)
   enzyme: 6-phosophogluco-3-phosphogluco-starch phosphatase, encoded by PK10584.1
4. a 6-phosphogluco-amylopectin + n H2O => an exposed unphosphorylated, unbranched malto-oligosaccharide tail on amylopectin + n phosphate (EC 3.1.3; RXN-12276)
   enzyme: 6-phosophogluco-starch phosphatase, encoded by PK10584.1
   follows step 1
5. an exposed unphosphorylated, unbranched malto-oligosaccharide tail on amylopectin + n H2O => maltose + an exposed unphosphorylated, (α-1,6)-branched malto-oligosaccharide tail on amylopectin (EC 3.2.1.2; RXN-12279)
   no enzyme is linked to this step in the database
   follows step 3
6. an exposed unphosphorylated, (α-1,6)-branched malto-oligosaccharide tail on amylopectin + n H2O => amylopectin + n linear malto-oligosaccharide (EC 3.2.1.68; RXN-12280)
   no enzyme is linked to this step in the database
   follows step 7
7. a linear malto-oligosaccharide + H2O => a linear malto-oligosaccharide + maltose (EC 3.2.1.2; RXN-12384)
   no enzyme is linked to this step in the database
8. a glucan + maltotriose <=> a glucan + D-glucopyranose (EC 2.4.1.25; RXN-12391)
   no enzyme is linked to this step in the database
9. an exposed unphosphorylated, unbranched malto-oligosaccharide tail on amylopectin + n H2O => amylopectin + maltose (EC 3.2.1.2; RXN-12278)
   no enzyme is linked to this step in the database
   follows step 3, 4

Genes (1): PK10584.1
